L-cysteine biosynthesis I

Organism: Carica papaya
Source: PapayaCyc enzyme list, placed on PMN pathways by enzyme name (computationally predicted pathway/genome database)

Identifier: CYSTSYN-PWY
Pathway class: L-cysteine Biosynthesis
Linked pathways: L-cysteine -> L-methionine biosynthesis I; L-serine -> L-serine biosynthesis I
Evidence in the reference record: experimental

Summary (from the reference record of this pathway):
Cysteine biosynthesis represents the final step of sulfate assimilatory reduction and the sole entry point of reduced sulfur into an organic form in plants. Serine provides the amino acid backbone for cysteine synthesis which proceeds via the acetyl-activated intermediate O-acetylserine. Cysteine is not only a protein constituent, but a substrate for methionine biosynthesis, and a precursor for the synthesis of essential molecules such as glutathione, thiamine, biotin and coenzyme A. Both enzymes and the whole pathway occur in plastids, cytosol, and mitochondria. There are possible cross-talk and compensation of cysteine biosynthesis among the three subcellular locations[PMID 17293560]. Regulation mechanisms (reviewed in[PMID 16386330]): SAT activity limits the rate of cysteine formation. The cytosolic SAT isoforms are feedback inhibited by cysteine. In addition, SAT activity is regulated via the cysteine synthase complex (CSC) which consists of a dimmer of homotrimer SAT and a homodimer OAS-TL. By forming the complex, SAT becomes active whereas OAS-TL becomes inactive. When sulfide is in limited supply and OAS accumulates, it triggers the dissociation of the CSC complex. Thus SAT becomes inactive and consequently the consumption of serine and acetyl-CoA stops. The Arabidopsis genome contains five SAT genes and nine OAS-TL genes. SAT1, 3 and 5 are the predominantly expressed isoforms. The high Km of SAT2 and 4 suggests these two isoforms not likely important for cysteine biosynthesis in vivo[PMID 15579666]. OAS-TL A1, B and C are the three most expressed OAS-TL genes and the activities of the three isoforms have been characterized[PMID 10940562].

Steps:
1. L-serine + acetyl-CoA => O-acetyl-L-serine + coenzyme A (EC 2.3.1.30; SERINE-O-ACETTRAN-RXN)
   enzyme: serine acetyltransferase, encoded by EVM.TU.SUPERCONTIG_27.251, EVM.TU.SUPERCONTIG_55.185, EVM.TU.SUPERCONTIG_12.177, EVM.TU.SUPERCONTIG_7.240
2. O-acetyl-L-serine + hydrogen sulfide => L-cysteine + acetate + H+ (EC 2.5.1.47; ACSERLY-RXN)
   enzyme: O-acetylserine sulfhydrylase, encoded by EVM.TU.SUPERCONTIG_9.380, EVM.TU.SUPERCONTIG_58.104, EVM.TU.SUPERCONTIG_117.57, EVM.TU.SUPERCONTIG_117.58, EVM.TU.SUPERCONTIG_117.59, EVM.TU.SUPERCONTIG_117.60, EVM.TU.SUPERCONTIG_117.61, EVM.TU.SUPERCONTIG_12.155, EVM.TU.SUPERCONTIG_73.12

Genes (13): EVM.TU.SUPERCONTIG_27.251, EVM.TU.SUPERCONTIG_55.185, EVM.TU.SUPERCONTIG_12.177, EVM.TU.SUPERCONTIG_7.240, EVM.TU.SUPERCONTIG_9.380, EVM.TU.SUPERCONTIG_58.104, EVM.TU.SUPERCONTIG_117.57, EVM.TU.SUPERCONTIG_117.58, EVM.TU.SUPERCONTIG_117.59, EVM.TU.SUPERCONTIG_117.60, EVM.TU.SUPERCONTIG_117.61, EVM.TU.SUPERCONTIG_12.155, EVM.TU.SUPERCONTIG_73.12
